Starch and sucrose metabolism - Bacillus aquiflavi
KEGG pathway baqu00500
Organism: Bacillus aquiflavi (Prokaryotes > Bacteria > Bacilli > Bacillus)
The steps and any description are KEGG's general ones. This genome's genes are matched to them by orthology.
Only part of this genome's gene assignments is listed here.
Class: Metabolism > Carbohydrate metabolism

## Reactions
* alpha,alpha-Trehalose => alpha,alpha'-Trehalose 6-phosphate. alpha,alpha-Trehalose + Protein N(pi)-phospho-L-histidine <=> alpha,alpha'-Trehalose 6-phosphate + Protein histidine (R02780, EC 2.7.1.201). Catalysed by sugar PTS system EIIA component: K6959_01275.
* Maltose => Maltose 6'-phosphate. Protein N(pi)-phospho-L-histidine + Maltose <=> Protein histidine + Maltose 6'-phosphate (R04111, EC 2.7.1.208). Catalysed by sugar PTS system EIIA component: K6959_01275.
* Sucrose => Sucrose 6-phosphate. Sucrose + Protein N(pi)-phospho-L-histidine <=> Sucrose 6-phosphate + Protein histidine (R00811, EC 2.7.1.211). Catalysed by sucrose PTS system EIIBCA or EIIBC component: K6959_04480.
